Polypeptide chain elongation in Microlunatus flavus

Class: Protein biosynthesis. Proteins placed by automatic annotation (unreviewed entries).

Other members. Genes: efp (SAMN05421756_103261, A0A1H9FFP3)
